Protoporphyrin-IX biosynthesis in Mucilaginibacter gilvus

Class: Porphyrin-containing compound metabolism. Proteins placed by automatic annotation (unreviewed entries).

Sub-pathway: 5-aminolevulinate from L-glutamyl-tRNA(Glu)
Step 1 of 2: glutamyl-tRNA reductase (EC 1.2.1.70). Genes: hemA (EPL05_03505, A0A444MS85)
  (S)-4-amino-5-oxopentanoate + tRNA(Glu) + NADP(+) = L-glutamyl-tRNA(Glu) + NADPH + H(+) [RHEA:12344]
Step 2 of 2: glutamate-1-semialdehyde 2,1-aminomutase (EC 5.4.3.8). Genes: hemL (EPL05_03485, A0A3S3UVH5)
  (S)-4-amino-5-oxopentanoate = 5-aminolevulinate [RHEA:14265]

Sub-pathway: coproporphyrinogen-III from 5-aminolevulinate
Step 1 of 4: porphobilinogen synthase (EC 4.2.1.24). Genes: hemB (EPL05_03490, A0A444MS46)
  2 5-aminolevulinate = porphobilinogen + 2 H2O + H(+) [RHEA:24064]
Step 4 of 4: uroporphyrinogen decarboxylase (EC 4.1.1.37). Genes: hemE (EPL05_03465, A0A3S3WF08)
  uroporphyrinogen III + 4 H(+) = coproporphyrinogen III + 4 CO2 [RHEA:19865]

Sub-pathway: protoporphyrinogen-IX from coproporphyrinogen-III (AdoMet route)
Step 1 of 1: coproporphyrinogen dehydrogenase (EC 1.3.98.3). Genes: hemN (EPL05_09930, A0A3S3UZF0)
  coproporphyrinogen III + 2 S-adenosyl-L-methionine = protoporphyrinogen IX + 2 5'-deoxyadenosine + 2 L-methionine + 2 CO2 [RHEA:15425]

Sub-pathway: protoporphyrin-IX from protoporphyrinogen-IX
Step 1 of 1. Genes: EPL05_03460 (A0A3S3Z1Z7)
  protoporphyrinogen IX + 3 A = protoporphyrin IX + 3 AH2 [RHEA:62000]
